Organism: Rodentibacter mrazii. Proteins placed by automatic annotation (unreviewed entries).

Sub-pathway: CTP from cytidine
Step 1 of 3: uridine/cytidine kinase (EC 2.7.1.48). Genes: udk (BKK47_07485, A0A1V3IEK8)
  cytidine + ATP = CMP + ADP + H(+) [RHEA:24674]
  uridine + ATP = UMP + ADP + H(+) [RHEA:16825]

Pathway: CTP biosynthesis via salvage pathway (pyrimidine metabolism) in Rodentibacter mrazii.
